Organism: Clostridium sartagoforme AAU1. Proteins placed by automatic annotation (unreviewed entries).

Member: beta-ketoacyl-[acyl-carrier-protein] synthase III (EC 2.3.1.180); branched-chain beta-ketoacyl-[acyl-carrier-protein] synthase (EC 2.3.1.300). Genes: fabH (A500_08476, R9CBB8)
  malonyl-[ACP] + acetyl-CoA + H(+) = 3-oxobutanoyl-[ACP] + CO2 + CoA [RHEA:12080]
  2-methylpropanoyl-CoA + malonyl-[ACP] + H(+) = 4-methyl-3-oxopentanoyl-[ACP] + CO2 + CoA [RHEA:42268]
  3-methylbutanoyl-CoA + malonyl-[ACP] + H(+) = 5-methyl-3-oxohexanoyl-[ACP] + CO2 + CoA [RHEA:42272]
  (2S)-2-methylbutanoyl-CoA + malonyl-[ACP] + H(+) = (4S)-4-methyl-3-oxohexanoyl-[ACP] + CO2 + CoA [RHEA:42276]
Member: 3-oxoacyl-[acyl-carrier-protein] reductase (EC 1.1.1.100). Genes: fabG (A500_08456, R9CGF9)
  a (3R)-hydroxyacyl-[ACP] + NADP(+) = a 3-oxoacyl-[ACP] + NADPH + H(+) [RHEA:17397]
Member: beta-ketoacyl-[acyl-carrier-protein] synthase I (EC 2.3.1.41); beta-ketoacyl-[acyl-carrier-protein] synthase II (EC 2.3.1.179). Genes: A500_08451 (R9CBB3)
  a fatty acyl-[ACP] + malonyl-[ACP] + H(+) = a 3-oxoacyl-[ACP] + holo-[ACP] + CO2 [RHEA:22836]
  (9Z)-hexadecenoyl-[ACP] + malonyl-[ACP] + H(+) = 3-oxo-(11Z)-octadecenoyl-[ACP] + holo-[ACP] + CO2 [RHEA:55040]
Other members. Genes: A500_08446 (R9CAB2), acpP (A500_08471, R9CAB8), acpP (A500_04731, R9CJT1)

Pathway: fatty acid biosynthesis (lipid metabolism) in Clostridium sartagoforme AAU1.
